Riboflavin metabolism - Melaminivora jejuensis
KEGG pathway mje00740
Organism: Melaminivora jejuensis (Prokaryotes > Bacteria > Betaproteobacteria > Melaminivora)
The steps and any description are KEGG's general ones. This genome's genes are matched to them by orthology.
Class: Metabolism > Metabolism of cofactors and vitamins

## Riboflavin biosynthesis, plants and bacteria, GTP => riboflavin/FMN/FAD (module M00125, partly present)
Step 1: GTP => 2,5-Diamino-6-(5-phospho-D-ribosylamino)pyrimidin-4(3H)-one. GTP + 4 H2O <=> Formate + 2,5-Diamino-6-(5-phospho-D-ribosylamino)pyrimidin-4(3H)-one + 2 Orthophosphate (R00425, EC 3.5.4.25). Catalysed by 3,4-dihydroxy 2-butanone 4-phosphate synthase / GTP cyclohydrolase II: ribB (LVC68_09710).
Step 2: 2,5-Diamino-6-(5-phospho-D-ribosylamino)pyrimidin-4(3H)-one => 5-Amino-6-(5'-phosphoribosylamino)uracil. 2,5-Diamino-6-(5-phospho-D-ribosylamino)pyrimidin-4(3H)-one + H2O <=> 5-Amino-6-(5'-phosphoribosylamino)uracil + Ammonia (R03459, EC 3.5.4.26). Catalysed by diaminohydroxyphosphoribosylaminopyrimidine deaminase / 5-amino-6-(5-phosphoribosylamino)uracil reductase: ribD (LVC68_11415).
Step 3: 5-Amino-6-(5'-phosphoribosylamino)uracil => 5-Amino-6-(5'-phospho-D-ribitylamino)uracil. 5-Amino-6-(5'-phospho-D-ribitylamino)uracil + NADP+ <=> 5-Amino-6-(5'-phosphoribosylamino)uracil + NADPH + H+ (R03458, EC 1.1.1.193). Catalysed by diaminohydroxyphosphoribosylaminopyrimidine deaminase / 5-amino-6-(5-phosphoribosylamino)uracil reductase: ribD.
Step 4: 5-Amino-6-(5'-phospho-D-ribitylamino)uracil => 5-Amino-6-(1-D-ribitylamino)uracil. Reaction R07280. No gene is listed for this step.
Step 5: New starting compound: D-Ribulose 5-phosphate => L-3,4-Dihydroxybutan-2-one 4-phosphate. D-Ribulose 5-phosphate <=> L-3,4-Dihydroxybutan-2-one 4-phosphate + Formate (R07281, EC 4.1.99.12). Catalysed by 3,4-dihydroxy 2-butanone 4-phosphate synthase / GTP cyclohydrolase II: ribB.
Step 6: 5-Amino-6-(1-D-ribitylamino)uracil + L-3,4-Dihydroxybutan-2-one 4-phosphate => 6,7-Dimethyl-8-(D-ribityl)lumazine. 5-Amino-6-(1-D-ribitylamino)uracil + L-3,4-Dihydroxybutan-2-one 4-phosphate <=> 6,7-Dimethyl-8-(D-ribityl)lumazine + 2 H2O + Orthophosphate (R04457, EC 2.5.1.78). Catalysed by 6,7-dimethyl-8-ribityllumazine synthase: ribH (LVC68_09715).
Step 7: 6,7-Dimethyl-8-(D-ribityl)lumazine => Riboflavin. 2 6,7-Dimethyl-8-(D-ribityl)lumazine <=> Riboflavin + 5-Amino-6-(1-D-ribitylamino)uracil (R00066, EC 2.5.1.9). Catalysed by riboflavin synthase: LVC68_16405.
Step 8: Riboflavin => FMN. ATP + Riboflavin <=> ADP + FMN (R00549, EC 2.7.1.26). Catalysed by riboflavin kinase / FMN adenylyltransferase: LVC68_05355.
Step 9: FMN => FAD. ATP + FMN <=> Diphosphate + FAD (R00161, EC 2.7.7.2). Catalysed by riboflavin kinase / FMN adenylyltransferase: LVC68_05355.

## Further reactions
* Dimethylallyl phosphate + Reduced FMN => Prenylated FMNH2. Dimethylallyl phosphate + Reduced FMN <=> Prenylated FMNH2 + Orthophosphate (R11225, EC 2.5.1.129). Catalysed by flavin prenyltransferase: LVC68_11620.
